Organism: Pisum sativum
Source: MapMan bin assignment (PLAZA 5.0)

H/ACA small nucleolar ribonucleoprotein (snoRNP) complex (5):
Psat0s10217g0080, Psat0s1971g0280, Psat0s4261g0040, Psat5g270160, Psat7g173920

Pseudouridine synthase (1):
Psat6g180040

MapMan bin: Protein biosynthesis > ribosome biogenesis > rRNA biosynthesis > post-transcriptional rRNA modification > pseudouridylation
Identifier: 17.1.1.2.2
Parent bin: Protein biosynthesis > ribosome biogenesis > rRNA biosynthesis > post-transcriptional rRNA modification
Child terms with annotated genes: Protein biosynthesis > ribosome biogenesis > rRNA biosynthesis > post-transcriptional rRNA modification > pseudouridylation > H/ACA small nucleolar ribonucleoprotein (snoRNP) rRNA pseudouridylation complex (5); Protein biosynthesis > ribosome biogenesis > rRNA biosynthesis > post-transcriptional rRNA modification > pseudouridylation > rRNA pseudouridine synthase (RsuA) (1)
